Reactions with no subsystem in Streptosporangium roseum DSM 43021
Subsystem of EMBL GEMs Streptosporangium roseum DSM 43021, a genome-scale metabolic model of Streptosporangium roseum DSM 43021. It holds 26 reactions and 19 genes.

reaction | equation | compartment | EC | gene rule | PMID
ASR2: Arsenate reductase (thioredoxin) | Arsenate + Reduced thioredoxin → Arsenite + H2O + Oxidized thioredoxin | cytosol | 1.20.4.4 | WP_012891106.1 | -
CMLDC: 4 carboxymuconolactone decarboxylase | 4-Carboxymuconolactone → CO2 + H+ + 5-Oxo-4,5-dihydrofuran-2-acetate | cytosol | 4.1.1.44 | WP_012892935.1 | -
CYSTS_2: Cystathionine b synthase | L-Homocysteine + L-Serine → H2O + L Cystathionine | cytosol | - | - | -
CYSTGL_1: Cystathionine g lyase | H2O + L Cystathionine → 2-Oxobutanoate + L-Cysteine + Ammonium | cytosol | - | WP_012894394.1 | -
CYSLY3: Cysteine lyase (nadph) | L-Cysteine + H+ + Nicotinamide adenine dinucleotide phosphate - reduced → L-Alanine + Hydrogen sulfide + Nicotinamide adenine dinucleotide phosphate | cytosol | - | WP_012891700.1 | -
Growth: Biomass reaction | 0.000215957 10-Formyltetrahydrofolate + 0.497466 L-Alanine + 0.000215957 S-Adenosyl-L-methionine + 0.286451 L-Arginine + 0.233442 L-Asparagine + 0.233442 L-Aspartate + 52.4155 ATP + 0.00504062 Calcium + 0.00504062 Chloride + 0.000557809 Coenzyme A + 9.68419e-05 Co2+ + 0.129292 CTP + 0.000686609 Cu2+ + 0.0886878 L-Cysteine + 0.0253397 DATP + 0.0261638 DCTP + 0.0261638 DGTP + 0.0253397 DTTP + 0.000215957 Flavin adenine dinucleotide oxidized + 0.00650293 Fe2+ + 0.00756142 Fe3+ + 0.254849 L-Glutamine + 0.254849 L-Glutamate + 0.59329 Glycine + 0.208303 GTP + 47.0666 H2O + 0.0917461 L-Histidine + 0.281354 L-Isoleucine + 0.189029 Potassium + 0.436303 L-Leucine + 0.332324 L-Lysine + 0.148832 L-Methionine + 0.00840103 Magnesium + 0.000215957 5,10-Methylenetetrahydrofolate + 0.000669178 Mn2+ + 9.68419e-05 Menaquinol 8 + 0.00177318 Nicotinamide adenine dinucleotide + 0.000432883 Nicotinamide adenine dinucleotide phosphate + 0.179414 L-Phenylalanine + 0.214074 L-Proline + 0.000215957 Pyridoxal 5'-phosphate + 0.000215957 Riboflavin + 0.208977 L-Serine + 0.004201 Sulfate + 0.000215957 5,6,7,8-Tetrahydrofolate + 0.000215957 Thiamine diphosphate + 0.245675 L-Threonine + 0.0550478 L-Tryptophan + 0.133541 L-Tyrosine + 0.0968419 Undecaprenyl-diphospho-N-acetylmuramoyl-(N-acetylglucosamine)-L-ala-D-glu-meso-2,6-diaminopimeloyl-D-ala-D-ala + 0.139553 UTP + 0.409798 L-Valine + 0.000330231 Zinc → 52.2462 ADP + 52.2462 H+ + 52.242 Phosphate + 0.749462 Diphosphate | cytosol | - | - | -
SCYSSL_1: SCYSSL | 2 Reduced glutathione + S-Sulfo-L-cysteine ⇌ L-Cysteine + Oxidized glutathione + H+ + Sulfite | cytosol | - | - | -
ECOAH5_2: 3 hydroxyacyl CoA dehydratase  3 hydroxydodecanoyl CoA | (S)-3-Hydroxydodecanoyl-CoA ⇌ H2O + Trans Dodec 2 enoyl CoA | cytosol | - | WP_012887745.1 or WP_012892440.1 | -
FLDO: NAD(P)H-flavin oxidoreductase | Reduced FMN + Nicotinamide adenine dinucleotide phosphate → FMN + H+ + Nicotinamide adenine dinucleotide phosphate - reduced | cytosol | 1.5.1.39 | WP_012888781.1 | -
HACD1_2: 3 hydroxyacyl CoA dehydrogenase  acetoacetyl CoA | Acetoacetyl-CoA + H+ + Nicotinamide adenine dinucleotide - reduced ⇌ Nicotinamide adenine dinucleotide + S 3 Hydroxybutyryl CoA | cytosol | - | WP_012888425.1 | -
ECOAH1_2: 3 hydroxyacyl CoA dehydratase  3 hydroxybutanoyl CoA | S 3 Hydroxybutyryl CoA ⇌ Crotonoyl-CoA + H2O | cytosol | - | WP_012887745.1 or WP_012892440.1 | -
HOPNTAL3 | 4-Hydroxy-2-oxopentanoate → Acetaldehyde + Pyruvate | cytosol | 4.1.3.39 | WP_012895463.1 | -
KARA1i: Acetohydroxy acid isomeroreductase | (S)-2-Acetolactate + H+ + Nicotinamide adenine dinucleotide phosphate - reduced → (R)-2,3-Dihydroxy-3-methylbutanoate + Nicotinamide adenine dinucleotide phosphate | cytosol | 1.1.1.86 | WP_043657831.1 | -
KAT2: 3-ketoacyl-CoA thiolase | 3-Oxohexanoyl-CoA + Coenzyme A → Acetyl-CoA + Butanoyl-CoA | cytosol | 2.3.1.9 | WP_012890295.1 or WP_012893169.1 | -
HMGCOASi: Hydroxymethylglutaryl CoA synthase (ir) | Acetoacetyl-CoA + Acetyl-CoA + H2O → Coenzyme A + H+ + Hydroxymethylglutaryl CoA | cytosol | 2.3.3.10 | - | -
KAT3: 3-ketoacyl-CoA thiolase | 3-Oxooctanoyl-CoA + Coenzyme A → Acetyl-CoA + Hexanoyl-CoA (n-C6:0CoA) | cytosol | 2.3.1.9 | WP_012890295.1 or WP_012893169.1 | -
KAT4: 3-ketoacyl-CoA thiolase | 3-Oxodecanoyl-CoA + Coenzyme A → Acetyl-CoA + Octanoyl-CoA (n-C8:0CoA) | cytosol | 2.3.1.9 | WP_012890295.1 or WP_012893169.1 | -
KAT5: 3-ketoacyl-CoA thiolase | 3-Oxododecanoyl-CoA + Coenzyme A → Acetyl-CoA + Decanoyl-CoA (n-C10:0CoA) | cytosol | 2.3.1.9 | WP_012890295.1 or WP_012893169.1 | -
KAT6: 3-ketoacyl-CoA thiolase | 3-Oxotetradecanoyl-CoA + Coenzyme A → Acetyl-CoA + Dodecanoyl-CoA (n-C12:0CoA) | cytosol | 2.3.1.9 | WP_012890295.1 or WP_012893169.1 | -
KAT7: 3-ketoacyl-CoA thiolase | 3-Oxohexadecanoyl-CoA + Coenzyme A → Acetyl-CoA + Tetradecanoyl-CoA (n-C14:0CoA) | cytosol | 2.3.1.9 | WP_012890295.1 or WP_012893169.1 | -
NOX: NADH oxidase | H+ + Nicotinamide adenine dinucleotide - reduced + O2 → Hydrogen peroxide + Nicotinamide adenine dinucleotide | cytosol | 1.6.3.3 | WP_012894240.1 and WP_012894241.1 | -
PGK_1: Phosphoglycerate kinase | 3-Phospho-D-glyceroyl phosphate + ADP ⇌ 3-Phospho-D-glycerate + ATP | cytosol | - | WP_012892505.1 | -
PGM_1: Phosphoglycerate mutase | 3-Phospho-D-glycerate ⇌ D-Glycerate 2-phosphate | cytosol | 5.4.2.12 | WP_012893677.1 | -
PPGKr | D-Glucose 6-phosphate + H2O → D-Glucose + Phosphate | cytosol | 3.1.3.9 | WP_012893327.1 | -
CPPPGOAN2_1: Oxygen Independent coproporphyrinogen-III oxidase | 2 S-Adenosyl-L-methionine + Coproporphyrinogen III + 2 Nicotinamide adenine dinucleotide phosphate - reduced + 2 Ferredoxin (oxidized form 4:2) → 2 CO2 + 2 5'-Deoxyadenosine + 2 H+ + 2 L-Methionine + 2 Nicotinamide adenine dinucleotide phosphate + Protoporphyrinogen IX + 2 Ferredoxin (reduced form 4:2) | cytosol | - | WP_012889924.1 | -
FRNDPR2r_1: Ferredoxin : nadp reductase | H+ + Nicotinamide adenine dinucleotide - reduced + 2 Nicotinamide adenine dinucleotide phosphate + Ferredoxin (reduced form 4:2) → Nicotinamide adenine dinucleotide + 2 Nicotinamide adenine dinucleotide phosphate - reduced + Ferredoxin (oxidized form 4:2) | cytosol | - | WP_012894504.1 | -